# Sulfur metabolism - Streptomyces xanthii
KEGG pathway sxn00920
Organism: Streptomyces xanthii (Prokaryotes > Bacteria > Actinomycetota > Streptomyces)
Derived from the reference map by orthology, which does not show that the pathway is active here.
Class: Metabolism > Energy metabolism

Sulfur is an essential element for life and the metabolism of organic sulfur compounds plays an important role in the global sulfur cycle. Sulfur occurs in various oxidation states ranging from +6 in sulfate to -2 in sulfide (H2S). Sulfate reduction can occur in both an energy consuming assimilatory pathway and an energy producing dissimilatory pathway. The assimilatory pathway, which is found in a wide range of organisms, produces reduced sulfur compounds for the biosynthesis of S-containing amino acids and does not lead to direct excretion of sulfide. In the dissimilatory pathway, which is restricted to obligatory anaerobic bacterial and archaeal lineages, sulfate (or sulfur) is the terminal electron acceptor of the respiratory chain producing large quantities of inorganic sulfide. Both pathways start from the activation of sulfate by reaction with ATP to form adenylyl sulfate (APS). In the assimilatory pathway APS is converted to 3'-phosphoadenylyl sulfate (PAPS) and then reduced to sulfite, and sulfite is further reduced to sulfide by the assimilatory sulfite reductase. In the dissimilatory pathway APS is directly reduced to sulfite, and sulfite is further reduced to sulfide by the dissimilatory sulfite reductase. The capacity for oxidation of sulfur is quite widespread among bacteria and archaea, comprising phototrophs and chemolithoautotrophs. The SOX (sulfur-oxidation) system is a well-known sulfur oxidation pathway and is found in both photosynthetic and non-photosynthetic sulfur-oxidizing bacteria. Green sulfur bacteria and purple sulfur bacteria carry out anoxygenic photosynthesis with reduced sulfur compounds such as sulfide and elemental sulfur, as well as thiosulfate (in some species with the SOX system), as the electron donor for photoautotrophic growth. In some chemolithoautotrophic sulfur oxidizers (such as Thiobacillus denitrificans), it has been suggested that dissimilatory sulfur reduction enzymes operate in the reverse direction, forming a sulfur oxidation pathway from sulfite to APS and then to sulfate.

Assimilatory sulfate reduction, sulfate => H2S (module M00176, complete in this genome):
1) Sulfate <=> Adenylyl sulfate. ATP + Sulfate <=> Diphosphate + Adenylyl sulfate (R00529, EC 2.7.7.4). Catalysed by sulfate adenylyltransferase subunit 1: IAG42_07720; sulfate adenylyltransferase subunit 2: cysD (IAG42_07715).
2) Adenylyl sulfate => 3'-Phosphoadenylyl sulfate. ATP + Adenylyl sulfate <=> ADP + 3'-Phosphoadenylyl sulfate (R00509, EC 2.7.1.25). Catalysed by adenylylsulfate kinase: cysC (IAG42_07710).
3) 3'-Phosphoadenylyl sulfate => Sulfite. Thioredoxin + 3'-Phosphoadenylyl sulfate <=> Thioredoxin disulfide + Sulfite + Adenosine 3',5'-bisphosphate (R02021, EC 1.8.4.8). Catalysed by phosphoadenosine phosphosulfate reductase: IAG42_07705.
4) Sulfite <=> Hydrogen sulfide. Hydrogen sulfide + 6 Oxidized ferredoxin + 3 H2O <=> Sulfite + 6 Reduced ferredoxin + 6 H+ (R00859, EC 1.8.7.1). Catalysed by sulfite reductase (ferredoxin): IAG42_07695.

Further reactions:
- O-Acetyl-L-serine + Hydrogen sulfide => L-Cysteine. O-Acetyl-L-serine + Hydrogen sulfide <=> L-Cysteine + Acetate (R00897, EC 2.5.1.47). Catalysed by cysteine synthase: IAG42_31920, IAG42_37125.
- Thiosulfate => Tetrathionate. 2 Thiosulfate + Decylubiquinone <=> Tetrathionate + Decylubiquinol (R07177, EC 1.8.5.2). Catalysed by thiosulfate dehydrogenase (quinone) large subunit: IAG42_15215, IAG42_13825.
- O-Succinyl-L-homoserine + Hydrogen sulfide => Succinate + L-Homocysteine. O-Succinyl-L-homoserine + Hydrogen sulfide <=> L-Homocysteine + Succinate (R01288, EC 2.5.1.48). Catalysed by cystathionine gamma-synthase: IAG42_12965.
- Thiosulfate => Sulfite. Thiosulfate + Cyanide ion <=> Sulfite + Thiocyanate (R01931, EC 2.8.1.1). Catalysed by thiosulfate/3-mercaptopyruvate sulfurtransferase: IAG42_16380, IAG42_08470.
- Taurine => Sulfite. Taurine + 2-Oxoglutarate + Oxygen <=> Sulfite + Aminoacetaldehyde + Succinate + CO2 (R05320, EC 1.14.11.17). Catalysed by taurine dioxygenase: IAG42_18515.
- Alkanesulfonate => Sulfite. Alkanesulfonate + Reduced FMN + Oxygen <=> Aldehyde + FMN + Sulfite + H2O (R07210, EC 1.14.14.5). Catalysed by FMN reductase: IAG42_15050; alkanesulfonate monooxygenase: IAG42_24395, IAG42_31080.
- Methanesulfonic acid => Sulfite. Methanesulfonic acid + Reduced FMN + Oxygen <=> FMN + Sulfite + H2O + Formaldehyde (R10206, EC 1.14.14.34, 1.14.14.5). Catalysed by FMN reductase: IAG42_15050; alkanesulfonate monooxygenase: IAG42_24395, IAG42_31080.

Other genes on the map:
- IAG42_24405: ABC transporter substrate-binding protein [K15551]
- IAG42_24400: ABC transporter permease [K15552]
- IAG42_24410: ABC transporter ATP-binding protein [K10831; EC 7.6.2.7]
- IAG42_31085: ABC transporter substrate-binding protein [K15553]
- IAG42_07535: ABC transporter substrate-binding protein [K15553]
- IAG42_07730: aliphatic sulfonate ABC transporter substrate-binding protein [K15553]
- IAG42_31095: ABC transporter permease [K15554]
- IAG42_07540: ABC transporter permease [K15554]
- IAG42_07740: ABC transporter permease [K15554]
- IAG42_31090: ABC transporter ATP-binding protein [K15555; EC 7.6.2.14]
- IAG42_07545: ABC transporter ATP-binding protein [K15555; EC 7.6.2.14]
- IAG42_07735: ABC transporter ATP-binding protein [K15555; EC 7.6.2.14]

Compounds on the reference map, across all species:
Acetate; Succinate; 3'-Phosphoadenylyl sulfate; Adenosine 3',5'-bisphosphate; Sulfate; L-Serine; Acetaldehyde; Sulfur; Sulfite; L-Cysteine; L-Homocysteine; Adenylyl sulfate; Taurine; L-Homoserine; Hydrogen sulfide; Thiosulfate; Methanethiol; Dimethyl sulfide; O-Acetyl-L-serine; O-Succinyl-L-homoserine; Trithionate; Tetrathionate; 2-(Methylthio)ethanesulfonate; S,S-Dimethyl-beta-propiothetin; 3-(Methylthio)propanoate; Dimethyl sulfone; Dimethyl sulfoxide; Methanesulfonic acid; Alkanesulfonate; S-Sulfanylglutathione; Polysulfide; 3-(Methylthio)propanoyl-CoA; 3-(Methylthio)acryloyl-CoA; Protein-trisulfide

Modules complete in this genome:
- Assimilatory sulfate reduction, sulfate => H2S (M00176)

Related pathways:
- Glycine, serine and threonine metabolism; Cysteine and methionine metabolism; Methane metabolism; Other carbon fixation pathways
